Regulon: Jcr4S00818.170 targets
Species: Jatropha curcas
Database: PlantRegMap
Method: promoter scan with the factor's binding motif, no further support

Genes with the motif in their promoter (366):
Jcr4S00709.70, Jcr4S02150.40, Jcr4S08407.20, Jcr4S03470.30, Jcr4S10269.20, Jcr4S26218.10, Jcr4S02384.30, Jcr4S01832.30, Jcr4S00159.20, Jcr4S03879.20, Jcr4S05414.40, Jcr4S07344.20, Jcr4S00677.20, Jcr4S05899.10, Jcr4S05464.30, Jcr4S06166.40, Jcr4S00001.80, Jcr4S23043.10, Jcr4S21727.10, Jcr4S21150.10, Jcr4S25364.10, Jcr4S00239.100, Jcr4S00234.60, Jcr4S06333.50, Jcr4S08805.20,
Jcr4S14191.10, Jcr4S05660.20, Jcr4S15911.10, Jcr4S02781.30, Jcr4S04795.20, Jcr4S11883.20, Jcr4S10779.20, Jcr4S24311.10, Jcr4S02300.60, Jcr4S03335.60, Jcr4S26560.10, Jcr4S27441.10, Jcr4S00355.40, Jcr4S03995.30, Jcr4S00002.30, Jcr4S00318.10, Jcr4S16323.10, Jcr4S05687.40, Jcr4S00109.20, Jcr4S06311.20, Jcr4S10472.10, Jcr4S00418.80, Jcr4S05797.10, Jcr4S16755.30, Jcr4S03644.20,
Jcr4S06371.60, Jcr4S00366.10, Jcr4S00243.10, Jcr4S11883.30, Jcr4S03272.20, Jcr4S03397.10, Jcr4S00529.50, Jcr4U29847.10, Jcr4S02141.40, Jcr4S06766.10, Jcr4S07019.10, Jcr4S12390.10, Jcr4S11749.10, Jcr4S12800.10, Jcr4S13197.20, Jcr4S00574.50, Jcr4S23455.10, Jcr4S01903.80, Jcr4S05376.30, Jcr4S26913.30, Jcr4S03519.10, Jcr4S04801.10, Jcr4S03028.20, Jcr4S10346.10, Jcr4S00711.20,
Jcr4S00171.130, Jcr4S14197.10, Jcr4S01073.30, Jcr4S00423.20, Jcr4S01776.10, Jcr4S27188.10, Jcr4S07505.20, Jcr4S00937.80, Jcr4S04263.70, Jcr4U34203.10, Jcr4S00461.20, Jcr4S09669.30, Jcr4S04892.30, Jcr4S05939.30, Jcr4S02159.30, Jcr4S04289.20, Jcr4S00071.230, Jcr4S00141.60, Jcr4S05253.10, Jcr4S09669.20, Jcr4S00126.200, Jcr4S16565.10, Jcr4S05353.20, Jcr4S00463.60, Jcr4S12178.10,
Jcr4S01429.40, Jcr4S04028.20, Jcr4S26136.20, Jcr4S03293.20, Jcr4S02028.40, Jcr4S19803.40, Jcr4S07752.20, Jcr4S00784.60, Jcr4S01854.20, Jcr4S07532.10, Jcr4S00008.170, Jcr4S05894.10, Jcr4S23862.10, Jcr4U33575.10, Jcr4S07109.20, Jcr4S02183.20, Jcr4S01760.30, Jcr4S05219.20, Jcr4S02039.70, Jcr4S16828.10, Jcr4S00709.80, Jcr4S00489.10, Jcr4S02549.10, Jcr4S06122.50, Jcr4S02303.10,
Jcr4S00213.20, Jcr4S15700.10, Jcr4S00137.130, Jcr4S04730.10, Jcr4S01353.20, Jcr4S01686.10, Jcr4S01715.20, Jcr4S08329.10, Jcr4S03493.80, Jcr4S12382.20, Jcr4S26124.20, Jcr4S00009.40, Jcr4S04697.30, Jcr4S16948.20, Jcr4S24979.10, Jcr4S00520.90, Jcr4S05249.20, Jcr4S00483.80, Jcr4S07343.20, Jcr4S07919.10, Jcr4S00129.80, Jcr4S01429.50, Jcr4S17418.10, Jcr4S03514.20, Jcr4S28256.10,
Jcr4S02652.30, Jcr4S17028.10, Jcr4S08081.10, Jcr4S03548.20, Jcr4S22984.10, Jcr4S01445.30, Jcr4S10269.10, Jcr4S04139.50, Jcr4U29213.20, Jcr4S07385.20, Jcr4S05283.20, Jcr4S00074.130, Jcr4S00464.120, Jcr4S04675.50, Jcr4S03989.10, Jcr4S18317.10, Jcr4U28996.10, Jcr4S00033.240, Jcr4S04327.20, Jcr4S00262.20, Jcr4S22963.20, Jcr4S12196.10, Jcr4S10720.20, Jcr4S24847.10, Jcr4S21455.10,
Jcr4S00037.240, Jcr4S04767.20, Jcr4S27943.10, Jcr4S01582.10, Jcr4S12845.20, Jcr4S08261.30, Jcr4S12382.30, Jcr4S03466.30, Jcr4S02282.50, Jcr4S02137.20, Jcr4S16578.10, Jcr4S01386.80, Jcr4S06369.20, Jcr4U32128.10, Jcr4S06160.30, Jcr4S11347.10, Jcr4S01071.10, Jcr4S03274.20, Jcr4S00029.70, Jcr4S00600.20, Jcr4S00092.160, Jcr4S11084.20, Jcr4S27279.10, Jcr4S23607.10, Jcr4S01080.30,
Jcr4S03266.10, Jcr4S03970.10, Jcr4S04089.10, Jcr4S23386.10, Jcr4S05991.10, Jcr4S00348.70, Jcr4S02484.20, Jcr4S11059.30, Jcr4S09358.30, Jcr4S01636.20, Jcr4U30797.10, Jcr4S00679.100, Jcr4S01553.40, Jcr4S10075.20, Jcr4S16896.10, Jcr4S03145.20, Jcr4S06791.20, Jcr4S06503.20, Jcr4S07936.10, Jcr4S08554.30, Jcr4S04287.40, Jcr4S00224.70, Jcr4S10806.20, Jcr4S07108.10, Jcr4S01910.20,
Jcr4S01177.50, Jcr4S03823.40, Jcr4S19481.20, Jcr4S01822.20, Jcr4S00980.20, Jcr4S00354.20, Jcr4S00040.90, Jcr4U31244.10, Jcr4S26226.30, Jcr4S07413.10, Jcr4S08059.10, Jcr4S03173.60, Jcr4S01311.10, Jcr4S00025.230, Jcr4S00866.60, Jcr4S01645.10, Jcr4S03153.50, Jcr4S27050.10, Jcr4S13403.10, Jcr4S11845.10, Jcr4S00182.140, Jcr4S08435.40, Jcr4S00409.110, Jcr4S01523.110, Jcr4S02546.40,
Jcr4S00206.10, Jcr4S01830.20, Jcr4S07381.10, Jcr4S01290.40, Jcr4S00921.30, Jcr4S06525.30, Jcr4S08226.20, Jcr4S01879.70, Jcr4S16765.10, Jcr4S00841.60, Jcr4S00562.30, Jcr4S02360.20, Jcr4S00059.60, Jcr4S04488.30, Jcr4S05637.20, Jcr4S03165.10, Jcr4S16824.20, Jcr4S20519.10, Jcr4S10074.10, Jcr4S06632.10, Jcr4S02452.10, Jcr4S02827.20, Jcr4S04478.10, Jcr4S08506.20, Jcr4S18203.10,
Jcr4S02028.50, Jcr4S12216.10, Jcr4S27770.10, Jcr4S03199.40, Jcr4S01995.20, Jcr4S09435.20, Jcr4S12824.20, Jcr4S06554.10, Jcr4S04638.10, Jcr4S06604.30, Jcr4S19924.10, Jcr4S09121.20, Jcr4S01114.60, Jcr4S08536.50, Jcr4S00240.170, Jcr4S04533.30, Jcr4S11495.10, Jcr4S03335.20, Jcr4S01067.30, Jcr4S04652.50, Jcr4S05206.20, Jcr4S00161.130, Jcr4S18149.10, Jcr4S00071.140, Jcr4S01718.60,
Jcr4S01447.60, Jcr4S00496.30, Jcr4S12642.10, Jcr4S17706.10, Jcr4S19591.10, Jcr4U31995.10, Jcr4S13473.20, Jcr4S02309.40, Jcr4S07856.10, Jcr4S10112.30, Jcr4S05294.20, Jcr4S02136.20, Jcr4S01170.40, Jcr4S04696.30, Jcr4S04457.40, Jcr4S00084.30, Jcr4S01436.60, Jcr4S00480.50, Jcr4S05695.10, Jcr4S10286.10, Jcr4S05597.40, Jcr4U39201.10, Jcr4S08802.10, Jcr4S19696.10, Jcr4S00210.50,
Jcr4S01446.40, Jcr4S00472.110, Jcr4S02311.20, Jcr4S10232.10, Jcr4S09711.10, Jcr4S11896.10, Jcr4S15150.20, Jcr4S06751.50, Jcr4S03345.20, Jcr4S14371.10, Jcr4S01156.40, Jcr4S03240.20, Jcr4S02505.20, Jcr4S00034.70, Jcr4S03894.10, Jcr4S03042.20, Jcr4S01994.10, Jcr4S00719.60, Jcr4S02789.10, Jcr4S12997.10, Jcr4S14856.20, Jcr4S14332.10, Jcr4S00233.20, Jcr4S05106.20, Jcr4S01250.10,
Jcr4S03089.20, Jcr4S01340.50, Jcr4S25082.10, Jcr4S00921.20, Jcr4S02643.20, Jcr4S03613.30, Jcr4S00012.100, Jcr4S06218.40, Jcr4S02362.100, Jcr4S01101.80, Jcr4S09781.10, Jcr4S20745.10, Jcr4S02722.10, Jcr4S01879.10, Jcr4S15904.10, Jcr4S16529.10
